Exchange/demand reaction in Clostridium hathewayi 12489931
Subsystem of AGORA2 Clostridium hathewayi 12489931, a genome-scale metabolic model of Clostridium hathewayi 12489931, version 2.01. It holds 483 reactions and 116 genes.

1. Demand for ATP, Cytosolic (DM_atp_c_)
   ATP + H2O => ADP + H+ + phosphate  (cytosol)

2. DNA replication (dreplication)
   => DNA replication  (cytosol)
   Genes: (g.32467.CDS.430 or g.32467.CDS.4857) and (g.32467.CDS.5725 or g.32467.CDS.4671) and (g.32467.CDS.2212) and (g.32467.CDS.737 or g.32467.CDS.3969 or g.32467.CDS.0) and (g.32467.CDS.132 or g.32467.CDS.2299) and (g.32467.CDS.2643) and (g.32467.CDS.5062) and (g.32467.CDS.5415) and (g.32467.CDS.5012) and (g.32467.CDS.6096) and (g.32467.CDS.4642) and (g.32467.CDS.266) and (g.32467.CDS.4297 or g.32467.CDS.447) and (g.32467.CDS.4101) and (g.32467.CDS.216) and (g.32467.CDS.1562) and (g.32467.CDS.5602) and (g.32467.CDS.6001) and (g.32467.CDS.4329) and (g.32467.CDS.5042 or g.32467.CDS.4319)

3. Protein biosynthesis (pbiosynthesis)
   => Protein biosynthesis  (cytosol)
   Genes: (g.32467.CDS.2035) and (g.32467.CDS.5569) and (g.32467.CDS.4616) and (g.32467.CDS.5312) and (g.32467.CDS.2153 or g.32467.CDS.1834) and (g.32467.CDS.782) and (g.32467.CDS.1155) and (g.32467.CDS.474) and (g.32467.CDS.5703) and (g.32467.CDS.5977) and (g.32467.CDS.4208) and (g.32467.CDS.5248) and (g.32467.CDS.5908) and (g.32467.CDS.4291) and (g.32467.CDS.2790) and (g.32467.CDS.5089) and (g.32467.CDS.5886) and (g.32467.CDS.5586) and (g.32467.CDS.3731) and (g.32467.CDS.5230) and (g.32467.CDS.5650) and (g.32467.CDS.5423) and (g.32467.CDS.6110) and (g.32467.CDS.2281) and (g.32467.CDS.4014 or g.32467.CDS.3661) and (g.32467.CDS.3495 or g.32467.CDS.3402 or g.32467.CDS.5374) and (g.32467.CDS.6067) and (g.32467.CDS.1069) and (g.32467.CDS.4262) and (g.32467.CDS.4326) and (g.32467.CDS.4440 or g.32467.CDS.4617) and (g.32467.CDS.5250) and (g.32467.CDS.5180) and (g.32467.CDS.5763) and (g.32467.CDS.5961) and (g.32467.CDS.3921) and (g.32467.CDS.5871) and (g.32467.CDS.5365) and (g.32467.CDS.3631) and (g.32467.CDS.4472) and (g.32467.CDS.4165) and (g.32467.CDS.5861) and (g.32467.CDS.5690) and (g.32467.CDS.3444 or g.32467.CDS.2150) and (g.32467.CDS.1039) and (g.32467.CDS.5337) and (g.32467.CDS.4783) and (g.32467.CDS.4502) and (g.32467.CDS.5985 or g.32467.CDS.4151) and (g.32467.CDS.5618) and (g.32467.CDS.1309) and (g.32467.CDS.2613) and (g.32467.CDS.2655) and (g.32467.CDS.5345) and (g.32467.CDS.2544) and (g.32467.CDS.5807) and (g.32467.CDS.2065) and (g.32467.CDS.5008) and (g.32467.CDS.4779 or g.32467.CDS.4819) and (g.32467.CDS.5860) and (g.32467.CDS.4971) and (g.32467.CDS.4209) and (g.32467.CDS.5818) and (g.32467.CDS.540 or g.32467.CDS.550) and (g.32467.CDS.5160) and (g.32467.CDS.2202)

4. RNA transcription (rtranscription)
   => RNA transcription  (cytosol)
   Genes: (g.32467.CDS.5227) and (g.32467.CDS.2270) and (g.32467.CDS.924) and (g.32467.CDS.5758) and (g.32467.CDS.664) and (g.32467.CDS.5991) and (g.32467.CDS.2803) and (g.32467.CDS.4403) and (g.32467.CDS.5906) and (g.32467.CDS.4387) and (g.32467.CDS.3820 or g.32467.CDS.315 or g.32467.CDS.4501 or g.32467.CDS.3071)

Boundary reactions, cytosol, leaves the system: 4-Hydroxy-benzyl alcohol; 5-Methylthio-D-ribose; Hydroquinone; Biotin; L-homocysteine; teichuronic acid (GlcA + GalNac, 45 repeating unit).

Boundary reactions, cytosol, both ways: 4,5-dihydroxy-2,3-pentanedione; Produced biomass; Peptidoglycan polymer (n-1 subunits).

Boundary reactions, extracellular space, both ways: 1,2-Diacyl-sn-glycerol (dioctadecanoyl, n-C18:0); (S)-propane-1,2-diol; 1-hydroxy S-ibuprofen; 1-hydroxy S-ibuprofen-glucuronide; 1-OH-midazolam-glucuronide; 1-OH-midazolam; meso-2,6-Diaminoheptanedioate; 2-hydroxy-atorvastatin-acid / ortho-hydroxy-atorvastatin acid; 2-hydroxy-atorvastatin-acyl-glucuronide; 2-hydroxy-atorvastatin-lactone / ortho-hydroxy-atorvastatin lactone; 2-hydroxy-atorvastatin-lactone-glucuronide; 2-hydroxy-S-ibuprofen; 2-hydroxy S-ibuprofen-glucuronide; 2-Hydroxycarbamazepine; 2-Hydroxy Carbamazepine Glucuronide; 2-Hydroxymetronidazole; 2-Hydroxymetronidazole Glucuronide; 3-Dehydrochenodeoxycholate; 3-Dehydrocholate; 3-hydroxy S-ibuprofen; 3-hydroxy S-ibuprofen-glucuronide; 3-methoxy-acetaminophen; 3-Hydroxycarbamazepine; 3-Hydroxy Carbamazepine Glucuronide; 3-Hydroxydesloratadine; 3-Hydroxydesloratadine Glucuronide; 3-Hydroxy N-Desethylamiodarone (3-Hydroxy_MDEA) (M8); 3-Hydroxy N-Desethylamiodarone Glucuronide (3-Hydroxy_MDEA_Glc) (M15); 3-Hydroxymorphinan; 3-Hydroxymorphinan O-Glucuronide; 4-Dehydroxytempol; 4-Dehydroxytempol 1-O-Glucuronide; 4-OH-midazolam-glucuronide; 4-Hydroxydiclofenac; 4-Hydroxydiclofenac Glucuronide; 4-Hydroxybenzyl Ketoprofen; 4-Hydroxybenzyl Ketoprofen Glucuronide; 4-Hydroxy Levamisole (M1); 4-Hydroxy Levamisole Glucuronide; 4-Hydroxymethamphetamine; 4-Hydroxymethamphetamine Glucuronide; 4-Hydroxypropanolol; 4-Hydroxypropranolol Glucuronide; 4-Hydroxytriazolam; 4-Hydroxy Triazolam Glucuronide; 4-Hydroxyvoriconazole; 4-Hydroxyvoriconazole Glucuronide; 4-OH-midazolam; 5-Fluorouracil; 5-Hydroxy-Sulfapyridine; 5-Hydroxy-Sulfapyridine-O-Glucuronide; 5-hydroxy-fluvastatin; 5-hydroxy-fluvastatin-glucuronide; 6-beta-OH-gliclazide; 6-beta-OH-gliclazide-glucuronide; 6-hydroxy-fluvastatin; 6-hydroxy-fluvastatin-glucuronide; 7-Aminoclonazepam; 7-beta-OH-gliclazide; 7-beta-OH-gliclazide-glucuronide; 7-hydroxy-Efavirenz; 7-hydroxy-Efavirenz Glucuronide; 8,14-Dihydroxyefavirenz; 8,14-Dihydroxyefavirenz Glucuronide; 8-hydroxy-Efavirenz; 8-hydroxy-Efavirenz Glucuronide; chenodeoxycholate; L-cysteate(1-); N-Hydroxylated Phenacetin; N-Hydroxylated Phenacetin Glucuronide; R-6-Hydroxywarfarin; R-6-Hydroxywarfarin Glucuronate; R-7-Hydroxywarfarin; R-7-Hydroxy Warfarin Glucuronate; R-8-Hydroxywarfarin; R-8-Hydroxywarfarin Glucuronate; S-4-Hydroxywarfarin; S-4-Hydroxywarfarin Glucuronate; S-6-Hydroxywarfarin; S-6-Hydroxywarfarin Glucuronate; Acetate; Acetyl 4-Aminobenzoylglycine; Acetyl 4-Aminobenzoylglycine Glucuronide; Acetaldehyde; N-acetyl-D-glucosamine; acetaminophen/ paracetamol; Acetaminophen Glucuronide; Acetaminophen glucuronide; L-alanyl-L-aspartate; L-alanyl-L-glutamine; L-alanyl-L-glutamate; L-alanylglycine; L-alanyl-L-histidine; L-alanyl-L-leucine; L-alanyl-L-threonine; Allantoin; 4-Hydroxyalprazolam; 4-Hydroxyalprazolam Glucuronide; Alpha-Hydroxyalprazolam; Alpha-Hydroxyalprazolam Glucuronide; Desmethylalfentanil (AM14); Desmethylalfentanil Glucuronide (AM14 Glucuronide); AM1c (cyclosporine); AM1c-glucuronide (cyclosporine); N-(4-Hydroxyphenyl)Propanamide (AM5); N-(4-Hydroxyphenyl)Propanamide Glucuronide (AM5 Glucuronide); Desmethylnoralfentanil (AM6); Desmethylnoralfentanil Glucuronide (AM6 Glucuronide); Amiodarone; Carboxylamiodarone (M12); Carboxylamiodarone Glucuronide (M19); Amiodarone Glucuronide (M16); 4-Aminobenzoylglycine; 4-Aminobenzoylglycine Glucuronide; Oxidation Product Of M3 M6; Amantadine M6 Glucuronide; 7-Amino Nitrozepam; L-arabinose; Arabinotriose; Arbutin; Arsenobetaine; atorvastatin-acid; atorvastatin-acyl-glucuronide / G2; atorvastatin-ether-glucuronide -G1; atorvastatin-lactone; atorvastatin-lactone-ether-glucuronide / G3; (Bis-(P-Hydroxyphenyl)-Pyridyl-2-Methane; Bis-(P-Hydroxy-Phenyl)-Pyridyl-2-Methane Glucuronide; BILR 355; BILR M10; BILR M12; BILR M14; BILR M15; BILR M16; BILR M7; Bosentan; Bosentan Glucuronide; Biotin; butanesulfonate; benzoate; Benzoic Acid Glucuronide; calcium(2+); S-carboxy ibuprofen; S-carboxy ibuprofen glucuronide; Carbamazepine; Carbamazepine Glucuronide; Cadmium; CD6168; CD6168 Glucuronide; cellobiose.

Boundary reactions, extracellular space, both ways: L-cysteinylglycine; Chloramphenicol; Chloramphenicol 3-Glucuronide; Choline; Cholate; Chloride; Celecoxib; Carboxycelecoxib; Carboxycelecoxib Glucuronide; Celecoxib Glucuronide; Clopidogrel Carboxylic Acid; Clopidogrel Acyl-Beta-D-Glucuronide; Carbon dioxide; Co2+; chromate; cerivastatin-M1; cerivastatin-M23; cytosine; Cu2+; cerivastatin-M1-glucuronide; cerivastatin-M23-glucuronide; Clonazepam; Deaminated Amiodarone (M5); Deaminated Amiodarone Glucuronide (M14); Diclofenac; Diclofenac Acyl Glucuronide; Di-N-Desethylamiodarone (DDEA); Di-N-Desethylamiodarone Glucuronide Conjugate (DDEA_Glc); Desmethylastemizole; Desmethylastemozole Glucuronide; Dextrin; Gemcitabine; 2,2-Difluorodeoxyuridine; Digoxin; Digoxin 16-Glucuronide; Deleobuvir; Deleobuvir Glucuronide; 5-O-Desmethyl Donepezil; 6-O-Desmethyldonepezil; Donepezil Metabolite M11; Donepezil Metabolite M12; Donepezil Metabolite M13; Donepezil Metabolite M14; Donepezil Metabolite M9; Etravarine Dihydroxylated (M4, M5, M6); Etravarine Dihydroxylated Glucuronide; Dihydroxyvoriconazole; Dihydroxyvoriconazole Glucuronide; 2-deoxy-D-ribose; Dextrorphan; Dextrorphan O-Glucuronide; Efavirenz; Efavirenz Glucuronide; Eltrombopag; Eltrombopag Glucuronide (M2); Eltrombopag M3 (Glucuronide Conjugate); Eltrombopag M4 (Glucuronide Conjugate); Estradiol c; 17beta-estradiol 3-glucosiduronic acid; Estriol c; 16-Glucuronide-estriol; Estrone cytosol; estrone 3-glucosiduronic acid; Ethanolamine; ethanesulfonate; Ethanol; Ezetimibe; Ezetimibe Glucuronide; 5-Fluorocytosine; Fe2+; Fe3+; Ferrichrome; Folate; Formate; D-Fructose; Fumarate; fluvastatin; fluvstatin-glucuronide; des-isopropyl-dihydro-fluvastatin-tetranor; des-isopropyl-dihydro-fluvastatin-tetranor-glucuronide; D-Galactose; galactitol; D-Glucosamine; glucuronide-conjugate of 3-methoxy-acetaminophen; D-glucose; D-glucuronate; Galantamine; Galantamine Glucuronide; L-glutamate; Glycyl-L-asparagine; Glycyl-L-aspartate; glycine betaine; Glycerol 3-phosphate; Gly-Cys; Glycyl-L-glutamine; Glycyl-L-glutamate; Glycylleucine; Glycyl-L-methionine; Glycylphenylalanine; Glycylproline; Glycyl-L-tyrosine; Gemfibrozil; Gemfibrozil 1-O-Beta-Glucuronide; Gemfibrozil M1 (4-Ring Hydroxylated Metabolite); Gemfibrozil M2 (Benzyl Alcohol Metabolite); Gemfibrozil M3 (Benzoic Acid Metabolite); M3 Glucuronide; M2 Glucuronide; M1 Glucuronide; glucuronide-thiomethyl-acetaminophen conjugate; Guanine; proton; Hydrogen; Water; hexanesulfonate; Hg2+; Hesperetin; Hesperetin 3,7-Diglucuronide; Hesperetin 3-O-Glucuronide (Aglycone Of Hesperidin); Hesperetin 3-O-Sulfate; Hesperetin 3-O-Glucuronide 7-Sulfate; Hesperetin 7-O-Glucuronide (Aglycone Of Hesperidin); Hesperetin 7-O-Sulfate; Hesperetin 7-O-Glucuronide 3-Sulfate; Hypoxanthine; ibuprofen-S; ibuprofen acyl glucuronide; L-isoleucine; Indomethacin; Indomethacin Glucuronide; Indinavir; Indanyl Glucuronide M1; Isethionic acid; Isosorbide 5-Mononitrate; Isosorbide 5-Mononitrate 2-Beta-D-Glucuronide; potassium; Ketoprofen (2-(3-Benzoylphenyl)Propionic Acid); Ketoprofen Glucuronide; Lactulose; Lactose; L-leucine; Losartan-E3174/ losartan-M6; Losartan; Losartan-N1-glucuronide; Losartan-M4 (glucuronide derivative); Losartan-N2-glucuronide / Losartan-M7; L-lysine; Maltose; Maltohexaose; maltotriose.

Boundary reactions, extracellular space, both ways: D-Mannose; mannotriose (beta-1,4); Midazolam; Midazolam Glucuronide; Midazolam-Glucuronide; Melibiose; D-Methionine; L-methionine; L-methionyl-L-alanine; L-Methionine Sulfoxide; magnesium; Misonidazole; Misonidazole Glucuronide; Mn2+; D-Mannitol; 3-(n-Morpholino)Propanesulfonic Acid; Menaquinone 7; Morphine; Morphine 3-Glucuronide; Morphine 6-Glucuronide; methanesulfonate; Metronidazole; Metronidazole Beta-D-Glucuronide; Sodium; Nicotinate; Nitrosochloramphenicol; Ammonium; Nitrate; Nisoldipine (M5); Nisoldipine (M5) Glucuronide; Norverapamil; Norverapamil Glucuronide; Nitrazepam, Benzalin, Neozepam; O2; octadecanoate (n-C18:0); O-Desmethylepigalantamine; O-Desmethylepigalantamine Glucuronide; O-Desmethylgalantamine; O-Desmethylgalantamine Glucuronide; Etravarine Monohydroxylated (M1, M2, M3); Etravarine Monohydroxylated Glucuronide (M7); P-Hydroxyphenobarbital; Phenobarbital O-Glucuronide; Lead; L-phenylalanine; Protoheme; p-hydroxyphenylpropionic acid; 3-(3-Hydroxyphenyl)Propionate Glucuronide; Phenacetin Glucuronide; hydrogenphosphate; Diphosphate; L-proline; Probenecid; Probenecid Acyl Beta-D-Glucuronide; Prontosil; Prontosil Glucuronide; Propranolol; Propranolol Glucuronide; Paroxetine Mi; Paroxetine Mii; Paroxetine Mii Glucuronide; Paroxetine Mi Glucuronide; Putrescine; pitavastatin; pitavastatin-glucuronide; pravastatin; pravastatin glucuronide; Pyridoxamine; Pyridoxal; Pyridoxine; Ubiquinone-8; R406; Lactam N-Glucuronide Of R406; R529; Glucuronide R529; Raffinose; Regorafenib; regorafenib-N-ß-glucuronide; Repaglinide; Repaglinide Acyl-Beta-D-Glucuronide; D-ribose; Riboflavin; L-Rhamnose; SKF 104557 (N-Despropyl Ropinirole); SKF 104557 Carbamyl Glucuronide; SKF 96990; SKF 96990 Glucuronide; Hydroxy Ropinirole; SKF 89124 Glucuronide; rosuvastatin; rosuvastatin-glucuronide; Salicin; Sb-611855 (Intermediate Of M3); Sb_Y (Intermediate Of M4); D-glucitol; SCH 488128; SCH 57871; SCH 57871 Glucuronide; Nw 1689 (N-Dealkylated Safinamide); Nw 1689 Acyl Glucuronide; Sulfathiazole; Sulfathiazole Glucuronide; Siroheme; simvastatin-acyl-glucuronide; 2-Sulfamoylacetylphenol; 2-Sulfamoylacetylphenol Glucuronide; simvastatin dihydroxy acid form; SN-38; SN38 glucuronide; sulfate; Spermidine; Sulfinpyrazone; Sulfinpyrazone Glucuronide; Sulfinpyrazone Sulfone; Sulfinpyrazone Sulfone Glucuronide; Sitagliptin; Sitagliptin M3 (Ether Glucuronide Conjugate Of A Hydroxylated Derivative); Sitagliptin M4 (N-Carbomyl Glucuronide Conjugate); starch, structure 1 (1,6-{7[1,4-Glc], 4[1,4-Glc]}); starch, structure 2 (1,6-{2[1,4-Glc], [1,4-Glc]}); Stachyose; Succinate; Sucrose; sulfoacetate; N-(2-Methyl-3-Chlorophenyl)-Anthranilic Acid; Taurine; Troglitazone; Troglitazone Glucuronide; Thiamin; L-threonine; thiomethyl-sulphoxide-conjugate-acetaminophen; Tolfenamic Acid; Tolfenamic Acid 1A; Tolfenamic Acid 1B; Tolfenamic Acid 1X; Tolfenamic Acid 2; Tolfenamic Acid 2A; Tolfenamic Acid 3; Tolfenamic Acid 4; N-(2-Hydroxymethyl-3-Chlorophenyl)-Anthranilic Acid; N-(2-Hydroxymethyl-3-Chloro-4-Hydroxyphenyl)-Anthranilic Acid; N-(2-Formyl-3-Chlorophenyl) Anthranilic Acid; N-(2-Methyl-3- Chloro-4-Hydroxyphenyl)-Anthranilic Acid; Tolfenamic Acid M4A; N-(2-Methyl-3-Chloro-5-Hydroxyphenyl)-Anthranilic Acid; Tolfenamic Acid M5A; Tolfenamic Acid M5B; N-(2-Carboxy-3-Chlorophenyl)-Anthranilic Acid; N-(2-Methyl-3-Chloro-4-Metoxyphenyl)-Anthranilic Acid; Telmisartan.

Boundary reactions, extracellular space, both ways: Telmisartan Glucuronide; trimethylamine; thiomethyl-conjugate-acetaminophen; Tolcapone; Tolcapone N-Acetyl Amino Metabolite; Tolcapone N-Acetyl Amino Glucuronide; Tolcapone Amine Derivative; Tolcapone Amine Glucuronide; Tolcapone 3-Beta-D-Glucuronide; Tempol 1-O-Glucuronide And 4-O-Glucoside; Tempol 4-O-Glucoside; Tempol 4-O-Glucuronide; Tempol Hydroxylamine; Trehalose; thiomethyl-sulphoxide-acetaminophen-glucuronide; uracil; L-valine; Xanthine; aldehydo-D-xylose; Zinc.